Aminoacyl-tRNA biosynthesis in unclassified Ruminococcaceae (metagenomic species pangenome msp_0891)
Subsystem of Gut microbiome atlas model msp_0891, a genome-scale metabolic model of unclassified Ruminococcaceae (metagenomic species pangenome msp_0891). It holds 18 reactions.
The model file names no subsystems; reactions are grouped by the subsystem or pathway that their identifiers have in BiGG, VMH, KEGG or MetaCyc, so a group may be only a fragment of its pathway.

reaction | equation | compartment | EC | gene rule | PMID
L-Tyrosine:tRNA(Tyr) ligase (AMP-forming) | ATP + H+ + L-Tyrosine + tRNA(Tyr) -> PPi + AMP + L-Tyrosyl-tRNA(Tyr) | cytosol | 6.1.1.1 | - | -
L-Alanine:tRNA(Ala) ligase (AMP-forming) | ATP + L-Alanine + H+ + tRNA(Ala) -> PPi + AMP + L-Alanyl-tRNA | cytosol | 6.1.1.7 | - | -
L-Arginine:tRNA(Arg) ligase (AMP-forming) | ATP + L-Arginine + H+ + tRNA(Arg) -> PPi + AMP + L-Arginyl-tRNA | cytosol | 6.1.1.19 | - | -
L-Asparagine:tRNA(Asn) ligase (AMP-forming) | ATP + H+ + L-Asparagine + tRNA(Asn) -> PPi + AMP + Asn-tRNA(Asn) | cytosol | 6.1.1.22 | - | -
L-Cysteine:tRNA(Cys) ligase (AMP-forming) | ATP + H+ + L-Cysteine + tRNA(Cys) -> PPi + AMP + L-Cysteinyl-tRNA(Cys) | cytosol | 6.1.1.16 | - | -
L-Glutamine:tRNA(Gln) ligase (AMP-forming) | ATP + L-Glutamine + H+ + tRNA(Gln) -> PPi + AMP + Gln-tRNA(Gln) | cytosol | 6.1.1.18 | - | -
Glycine:tRNA(Gly) ligase (AMP-forming) | ATP + Glycine + H+ + tRNA(Gly) -> PPi + AMP + Glycyl-tRNA(Gly) | cytosol | 6.1.1.14 | - | -
L-Histidine:tRNA(His) ligase (AMP-forming) | ATP + H+ + L-Histidine + tRNA(His) -> PPi + AMP + L-Histidyl-tRNA(His) | cytosol | 6.1.1.21 | - | -
L-Isoleucine:tRNA(Ile) ligase (AMP-forming) | ATP + H+ + L-Isoleucine + tRNA(Ile) -> PPi + AMP + L-Isoleucyl-tRNA(Ile) | cytosol | 6.1.1.5 | - | -
L-Leucine:tRNA(Leu) ligase (AMP-forming) | ATP + H+ + L-Leucine + tRNA(Leu) -> PPi + AMP + L-Leucyl-tRNA | cytosol | 6.1.1.4 | - | -
L-Methionine:tRNAMet ligase (AMP-forming) | ATP + L-Methionine + H+ + tRNA(Met) -> PPi + AMP + L-Methionyl-tRNA | cytosol | 6.1.1.10 | - | -
L-Phenylalanine:tRNA(Ala) ligase (AMP-forming) | ATP + L-Phenylalanine + H+ + tRNA(Phe) -> PPi + AMP + L-Phenylalanyl-tRNA(Phe) | cytosol | 6.1.1.20 | - | -
L-Proline:tRNA(Pro) ligase (AMP-forming) | ATP + H+ + L-Proline + tRNA(Pro) -> PPi + AMP + L-Prolyl-tRNA(Pro) | cytosol | 6.1.1.15 | - | -
L-Serine:tRNA(Ser) ligase (AMP-forming) | ATP + L-Serine + tRNA(Ser) -> PPi + AMP + L-Seryl-tRNA(Ser) | cytosol | 6.1.1.11 | - | -
L-Threonine:tRNA(Thr) ligase (AMP-forming) | ATP + L-Threonine + tRNA(Thr) -> PPi + AMP + L-Threonyl-tRNA(Thr) | cytosol | 6.1.1.3 | - | -
L-Tryptophan -tRNA(Trp) ligase (AMP-forming) | ATP + L-Tryptophan + H+ + tRNA(Trp) -> PPi + AMP + L-Tryptophanyl-tRNA(Trp) | cytosol | 6.1.1.2 | - | -
L-Valine:tRNAVal ligase (AMP-forming) | ATP + H+ + L-Valine + tRNA(Val) -> PPi + AMP + L-Valyl-tRNA(Val) | cytosol | 6.1.1.9 | - | -
L-Aspartate:tRNA(Asp) ligase (AMP-forming) | ATP + L-Aspartate + H+ + tRNA(Asp) -> PPi + AMP + L-Aspartyl-tRNA(Asp) | cytosol | 6.1.1.12, 6.1.1.23 | - | -